One subsystem of EMBL GEMs bacterium MS4, a genome-scale metabolic model of bacterium MS4: 3 reactions and 1 gene.
The model file names no subsystems; reactions are grouped by the subsystem or pathway that their identifiers have in BiGG, VMH, KEGG or MetaCyc, so a group may be only a fragment of its pathway.

- Allantoin [extracellular space] + H+ [extracellular space] <-> Allantoin [cytosol] + H+ [cytosol]. Allantoin transport in via proton symport, no gene assigned.
- ATP + Deoxyguanosine -> ADP + DGMP + H+ in the cytosol. Deoxyguanosine kinase (EC 2.7.1.113, 2.7.1.145, 2.7.1.74), no gene assigned.
- ATP + IDP -> ADP + ITP in the cytosol. Nucleoside diphosphate kinase  ATPIDP (EC 2.7.4.6), encoded by WP_038323420.1.

Subsystem: Purine metabolism